Gut microbiome atlas model msp_0231: Peptidoglycan biosynthesis
Organism: unclassified Erysipelotrichaceae (metagenomic species pangenome msp_0231)
11 reactions.
The model file names no subsystems; reactions are grouped by the subsystem or pathway that their identifiers have in BiGG, VMH, KEGG or MetaCyc, so a group may be only a fragment of its pathway.

1. UDP-N-acetylmuramoyl-L-alanyl-D-glutamyl-L-lysine:alanyl-D-alanine (rxn03140), EC 6.3.2.10
   ATP + Ala-Ala + UDP-N-acetylmuramoyl-L-alanyl-D-glutamyl-L-lysine -> ADP + Phosphate + H+ + UDP-N-acetylmuramoyl-L-alanyl-D-glutamyl-L-lysyl-D-alanyl-D-alanine  (cytosol)

2. UDP-N-acetylmuramoyl-L-alanyl-D-glutamyl-L-lysine:alanyl-D-alanine (rxn03141), EC 6.3.2.10
   ATP + Ala-Ala + UDP-N-acetylmuramoyl-L-alanyl-gamma-D-glutamyl-L-lysine -> ADP + Phosphate + H+ + UDPMurAc(oyl-L-Ala-D-gamma-Glu-L-Lys-D-Ala-D-Ala)  (cytosol)

3. UDPMurAc(oyl-L-Ala-D-gamma-Glu-L-Lys-D-Ala-D-Ala):undecaprenyl- (rxn03903), EC 2.7.8.13
   Undecaprenylphosphate + UDPMurAc(oyl-L-Ala-D-gamma-Glu-L-Lys-D-Ala-D-Ala) <-> UMP + MurAc(oyl-L-Ala-D-gamma-Glu-L-Lys-D-Ala-D-Ala)-diphospho- undecaprenol  (cytosol)

4. UDPMurAc(oyl-L-Ala-D-gamma-Glu-L-Lys-D-Ala-D-Ala):undecaprenyl- (rxn03904), EC 2.7.8.13
   Undecaprenylphosphate + UDP-N-acetylmuramoyl-L-alanyl-D-glutamyl-6-carboxy-L-lysyl-D-alanyl- D-alanine <-> UMP + Undecaprenyl-diphospho-N-acetylmuramoyl-L-alanyl-D-glutamyl-meso-2-6-diaminopimeloyl-D-alanyl-D-alanine  (cytosol)

5. UDP-N-acetylglucosamine-N-acetylmuramyl-(pentapeptide)pyrophosphoryl-undecaprenol N-acetylglucosamine transferase (rxn03408), EC 2.4.1.227
   UDP-N-acetylglucosamine + Undecaprenyl-diphospho-N-acetylmuramoyl-L-alanyl-D-glutamyl-meso-2-6-diaminopimeloyl-D-alanyl-D-alanine <-> UDP + Undecaprenyl-diphospho-N-acetylmuramoyl--N-acetylglucosamine-L-ala-D-glu-meso-2-6-diaminopimeloyl-D-ala-D-ala  (cytosol)

6. UDP-N-acetylglucosamine-N-acetylmuramyl-(pentapeptide)pyrophosphoryl-undecaprenol N-acetylglucosamine transferase (rxn03933), EC 2.4.1.227
   UDP-N-acetylglucosamine + MurAc(oyl-L-Ala-D-gamma-Glu-L-Lys-D-Ala-D-Ala)-diphospho- undecaprenol <-> UDP + Undecaprenyl-diphospho-N-acetylmuramoyl-(N-acetylglucosamine)-L-alanyl-gamma-D-glutamyl-L-lysyl-D-alanyl-D-alanine  (cytosol)

7. Undecaprenyl-diphospho-N-acetylmuramoyl-(N-acetylglucosamine)- (rxn03407), EC 6.3.1.2
   ATP + NH3 + Undecaprenyl-diphospho-N-acetylmuramoyl-(N-acetylglucosamine)-L-alanyl-gamma-D-glutamyl-L-lysyl-D-alanyl-D-alanine -> ADP + Phosphate + H+ + Undecaprenyl-diphospho-N-acetylmuramoyl-(N-acetylglucosamine)-L-alanyl-D-isoglutaminyl-L-lysyl-D-alanyl-D-alanine  (cytosol)

8. L-alanyl-tRNA:undecaprenyl-diphospho-N-acetylmuramoyl-(N-acetylglucosamine)-L-alanyl-gamma-D-glutamyl-L-lysyl-D-alanyl-D-alanine N6-alanyltransferase (rxn13996), EC 2.3.2.10
   Undecaprenyl-diphospho-N-acetylmuramoyl-(N-acetylglucosamine)-L-alanyl-gamma-D-glutamyl-L-lysyl-D-alanyl-D-alanine + L-Alanyl-tRNA <-> tRNA(Ala) + Undecaprenyl-diphospho-N-acetylmuramoyl-(N-acetylglucosamine)-L-alanyl-gamma-D-glutamyl-L-lysyl-(L-alanyl)-D-alanyl-D-alanine  (cytosol)

9. Undecaprenyl-diphosphate phosphohydrolase (rxn03901), EC 3.6.1.27
   H2O + Bactoprenyl diphosphate -> Phosphate + H+ + Undecaprenylphosphate  (cytosol)

10. glycyl-tRNA:undecaprenyl-diphospho-N-acetylmuramoyl-(N-acetylglucosamine)-L-alanyl-D-isoglutaminyl-L-lysyl-(glycyl)-D-alanyl-D-alanine glycyltransferase (rxn14147), EC 2.3.2.-
   2 Glycyl-tRNA(Gly) + Und-PP-MurNAc-(GlcNAc)-L-Ala-D-isoglutaminyl-L-Lys-(Gly)-D-Ala-D-Ala <-> 2 tRNA(Gly) + Und-PP-MurNAc-(GlcNAc)-L-Ala-D-isoglutaminyl-L-Lys-(Gly)3-D-Ala-D-Ala  (cytosol)

11. glycyl-tRNA:undecaprenyl-diphospho-N-acetylmuramoyl-(N-acetylglucosamine)-L-alanyl-D-isoglutaminyl-L-lysyl-(glycyl)3-D-alanyl-D-alanine glycyltransferase (rxn14198), EC 2.3.2.-
   2 Glycyl-tRNA(Gly) + Und-PP-MurNAc-(GlcNAc)-L-Ala-D-isoglutaminyl-L-Lys-(Gly)3-D-Ala-D-Ala <-> Undecaprenyl-diphospho-N-acetylmuramoyl-(N-acetylglucosamine)-L- alanyl-D-isoglutaminyl-L-lysyl-(glycyl)5-D-alanyl-D-alanine + 2 tRNA(Gly)  (cytosol)